Pathway: One carbon pool by folate - Chlamydia muridarum Nigg
KEGG pathway cmu00670
Organism: Chlamydia muridarum Nigg (Prokaryotes > Bacteria > Chlamydiota > Chlamydia)
Projected from a reference pathway through KEGG orthologs, so not all of it need apply to this organism.
Class: Metabolism > Metabolism of cofactors and vitamins

C1-unit interconversion, prokaryotes (module M00140, partly present):
1) Tetrahydrofolate <=> 5,10-Methylenetetrahydrofolate. 5,10-Methylenetetrahydrofolate + Glycine + H2O <=> Tetrahydrofolate + L-Serine (R00945, EC 2.1.2.1). Catalysed by glycine hydroxymethyltransferase: glyA (TC_0716).
2) 5,10-Methylenetetrahydrofolate <=> 5,10-Methenyltetrahydrofolate. 5,10-Methylenetetrahydrofolate + NADP+ <=> 5,10-Methenyltetrahydrofolate + NADPH (R01220, EC 1.5.1.5). Catalysed by methylenetetrahydrofolate dehydrogenase (NADP+) / methenyltetrahydrofolate cyclohydrolase: folD (TC_0350).
3) 5,10-Methenyltetrahydrofolate <=> 10-Formyltetrahydrofolate. 5,10-Methenyltetrahydrofolate + H2O <=> 10-Formyltetrahydrofolate + H+ (R01655, EC 3.5.4.9). Catalysed by methylenetetrahydrofolate dehydrogenase (NADP+) / methenyltetrahydrofolate cyclohydrolase: folD.
4) 10-Formyltetrahydrofolate <=> Tetrahydrofolate. Reaction R00943. No gene is listed for this step.

Further reactions:
- Dihydrofolate <=> Tetrahydrofolate. Tetrahydrofolate + NAD+ <=> Dihydrofolate + NADH + H+ (R00936, EC 1.5.1.3). Catalysed by dihydrofolate reductase: folA (TC_0902).
- Dihydrofolate <=> Tetrahydrofolate. Tetrahydrofolate + NADP+ <=> Dihydrofolate + NADPH + H+ (R00939, EC 1.5.1.3). Catalysed by dihydrofolate reductase: folA.
- Folinic acid => 5,10-Methenyltetrahydrofolate. ATP + Folinic acid + H+ <=> ADP + Orthophosphate + 5,10-Methenyltetrahydrofolate (R02301, EC 6.3.3.2). Catalysed by 5-formyltetrahydrofolate cyclo-ligase: TC_0018.
- Folate => Tetrahydrofolate. Tetrahydrofolate + 2 NAD+ <=> Folate + 2 NADH + 2 H+ (R00937, EC 1.5.1.3). Catalysed by dihydrofolate reductase: folA.
- Folate => Tetrahydrofolate. Tetrahydrofolate + 2 NADP+ <=> Folate + 2 NADPH + 2 H+ (R00940, EC 1.5.1.3). Catalysed by dihydrofolate reductase: folA.
- Folate <=> Dihydrofolate. Dihydrofolate + NAD+ <=> Folate + NADH + H+ (R02235, EC 1.5.1.3). Catalysed by dihydrofolate reductase: folA.
- Folate <=> Dihydrofolate. Dihydrofolate + NADP+ <=> Folate + NADPH + H+ (R02236, EC 1.5.1.3). Catalysed by dihydrofolate reductase: folA.

Other genes on the map:
- TC_0846: 2-oxo acid dehydrogenase, E3 component, lipoamide dehydrogenase, putative [K00382; EC 1.8.1.4]
- gcvH (TC_0554): glycine cleavage system H protein [K02437]
